Organism: Sphingobium quisquiliarum P25. Proteins placed by automatic annotation (unreviewed entries).

Sub-pathway: L-glutamate and succinate from L-arginine
Step 2 of 5: N-succinylarginine dihydrolase (EC 3.5.3.23). Genes: astB (L288_17375, T0GME0)
  N(2)-succinyl-L-arginine + 2 H2O + 2 H(+) = N(2)-succinyl-L-ornithine + 2 NH4(+) + CO2 [RHEA:19533]

Pathway: L-arginine degradation via AST pathway (amino-acid degradation) in Sphingobium quisquiliarum P25.
